Vancomycin resistance - Flavobacterium magnum
KEGG pathway fmg01502
Organism: Flavobacterium magnum (Prokaryotes > Bacteria > Bacteroidota > Flavobacterium)
The steps and any description are KEGG's general ones. This genome's genes are matched to them by orthology.
Only part of this genome's gene assignments is listed here.
Class: Human Diseases > Drug resistance: antimicrobial

Genes:
- HYN48_01355: phospho-N-acetylmuramoyl-pentapeptide-transferase [K01000; EC 2.7.8.13]
- HYN48_04065: bifunctional UDP-N-acetylmuramoyl-tripeptide:D-alanyl-D-alanine ligase/alanine racemase [K01798; EC 5.1.1.1, 6.3.2.10]
- HYN48_09685: D-alanine--D-alanine ligase [K01921; EC 6.3.2.4]
- HYN48_06210: UDP-N-acetylmuramoyl-tripeptide--D-alanyl-D-alanine ligase [K01929; EC 6.3.2.10]
- murG (HYN48_01340): undecaprenyldiphospho-muramoylpentapeptide beta-N-acetylglucosaminyltransferase [K02563; EC 2.4.1.227]
- HYN48_11545: peptidase M15 [K08641; EC 3.4.13.22]
